# Phytohormone action > signalling peptides > NCRP (non-cysteine-rich-peptide) category > CIF-peptide activity

Organism: Oryza sativa ssp. japonica
Source: MapMan bin assignment (PLAZA 5.0)

Phytohormone action > signalling peptides > NCRP (non-cysteine-rich-peptide) category > CIF-peptide activity > TWS-precursor polypeptide (TWS1) (1):
- LOC107278517 (uncharacterized LOC107278517)

Phytohormone action > signalling peptides > NCRP (non-cysteine-rich-peptide) category > CIF-peptide activity > CIF-precursor polypeptide (2):
LOC107275286, LOC4325117

Phytohormone action > signalling peptides > NCRP (non-cysteine-rich-peptide) category > CIF-peptide activity > CIF/TWS1-peptide receptor (GSO) (2):
LOC4337937, LOC4343304

Identifier: 11.10.1.4
Parent bin: Phytohormone action > signalling peptides > NCRP (non-cysteine-rich-peptide) category
Child terms with annotated genes: Phytohormone action > signalling peptides > NCRP (non-cysteine-rich-peptide) category > CIF-peptide activity > TWS-precursor polypeptide (TWS1) (1); Phytohormone action > signalling peptides > NCRP (non-cysteine-rich-peptide) category > CIF-peptide activity > CIF-precursor polypeptide (2); Phytohormone action > signalling peptides > NCRP (non-cysteine-rich-peptide) category > CIF-peptide activity > CIF/TWS1-peptide receptor (GSO) (2)
